Pathway: Base excision repair - Coccinella septempunctata (seven-spotted ladybird)
KEGG pathway cset03410
Organism: Coccinella septempunctata (seven-spotted ladybird) (Eukaryotes > Animals > Insects > Coleoptera)
Derived from the reference map by orthology, which does not show that the pathway is active here.
Class: Genetic Information Processing > Replication and repair

## Genes
  Ogg1 (123307566): N-glycosylase/DNA lyase [K03660; EC 3.2.2.-, 4.2.99.18]
  123308000: single-strand selective monofunctional uracil DNA glycosylase-like isoform X1 [K10800; EC 3.2.2.-]
  123308694: single-strand selective monofunctional uracil DNA glycosylase-like [K10800; EC 3.2.2.-]
  123320294: DNA-3-methyladenine glycosylase-like [K03652; EC 3.2.2.21]
  Tdg (123322189): uncharacterized protein LOC123322189 isoform X1 [K20813; EC 3.2.2.29]
  Rrp1 (123317984): exodeoxyribonuclease isoform X1 [K10771; EC 3.1.11.2]
  PNKP (123316881): uncharacterized protein F21D5.5 [K08073; EC 3.1.3.32, 2.7.1.78]
  gkt (123308904): probable tyrosyl-DNA phosphodiesterase [K10862; EC 3.1.4.-]
  123320756: DNA polymerase beta-like [K02330; EC 2.7.7.7, 4.2.99.-]
  123309376: high mobility group protein DSP1-like isoform X1 [K10802]
  Parp1 (123317841): poly [ADP-ribose] polymerase [K24070; EC 2.4.2.30]
  123319037: poly(ADP-ribose) glycohydrolase-like isoform X1 [K07759; EC 3.2.1.143]
  123311286: uncharacterized protein LOC123311286 isoform X1 [K07759; EC 3.2.1.143]
  123318649: ADP-ribose glycohydrolase ARH3-like [K11687; EC 3.2.1.143]
  123306810: aprataxin [K10863; EC 3.6.1.70, 3.6.1.71, 3.6.1.72]
  XRCC1 (123309951): DNA repair protein XRCC1 [K10803]
  tam (123309001): DNA polymerase subunit gamma-1, mitochondrial [K02332; EC 2.7.7.7]
  DNApol-gamma35 (123317569): DNA polymerase subunit gamma-2, mitochondrial [K02333]
  DNAlig3 (123316512): DNA ligase 3 [K10776; EC 6.5.1.1]
  PolD1 (123309743): DNA polymerase delta catalytic subunit [K02327; EC 2.7.7.7]
  PolD2 (123306800): DNA polymerase delta subunit 2 [K02328]
  123317059: nucleolar protein dao-5-like [K03504]
  DNApol-epsilon255 (123308434): DNA polymerase epsilon catalytic subunit 1 [K02324; EC 2.7.7.7]
  DNApol-epsilon58 (123306290): DNA polymerase epsilon subunit 2 [K02325; EC 2.7.7.7]
  Chrac-14 (123309106): DNA polymerase epsilon subunit 3 [K02326; EC 2.7.7.7]
  PolE4 (123312744): DNA polymerase epsilon subunit 4 [K03506; EC 2.7.7.7]
  PCNA (123308493): proliferating cell nuclear antigen [K04802]
  Gnf1 (123312467): replication factor C subunit 1 [K10754]
  RfC4 (123313334): replication factor C subunit 2 [K10755]
  123317266: replication factor C subunit 4 [K10755]
  RfC38 (123306548): replication factor C subunit 3 [K10756]
  RfC3 (123318760): replication factor C subunit 5 [K10756]
  Fen1 (123307522): flap endonuclease 1 [K04799; EC 3.1.-.-]
  DNAlig1 (123316148): DNA ligase 1 isoform X1 [K10747; EC 6.5.1.1, 6.5.1.6, 6.5.1.7]
